Path2Models BMID000000140798: Carbon fixation pathways in prokaryotes
Organism: Rickettsia rickettsii (strain Sheila Smith)
15 reactions and 21 genes.
The model assigns no subsystems; reactions are grouped by the KEGG pathway of their KEGG reaction, so a group may be only a fragment of its pathway. Arrows are two-way because the pipeline did not curate directions.

1. Succinate:CoA ligase (ADP-forming) (MNXR4958_i), EC 6.2.1.4, 6.2.1.5
   ADP + phosphate + succinyl-CoA(5-) ⇌ CoA + succinate(2-) + ATP  (intracellular)
   Genes: sucD [A1G_03360] or sucC [A1G_03365]

2. Succinate:(acceptor) oxidoreductase (MNXR55430_i), EC 1.3.5.1, 1.3.99.1
   H(+) + succinate(2-) + FAD ⇌ H(+) + FADH2 + fumarate(2-)  (intracellular)
   Genes: A1G_RS00365 [A1G_00440] or sdhC [A1G_00965] or sdhD [A1G_00975] or sdhA [A1G_00980]

3. (S)-malate hydro-lyase (fumarate-forming) (MNXR2338_i), EC 4.2.1.2
   H2O + fumarate(2-) ⇌ (S)-malate  (intracellular)
   Genes: fumC [A1G_05585]

4. (S)-malate:NAD+ oxidoreductase (MNXR3464_i), EC 1.1.1.299, 1.1.1.37, 1.1.1.38
   H(+) + NADH(2-) + oxaloacetate ⇌ NAD(+) + (S)-malate  (intracellular)
   Genes: mdh [A1G_02950]

5. succinyl-CoA:malate CoA-transferase (MNXR14596_i), EC 2.8.3.-
   succinyl-CoA(5-) + (S)-malate ⇌ (S)-malyl-CoA + succinate(2-)  (intracellular)
   Genes: sucD [A1G_03360] or sucC [A1G_03365]

6. isocitrate hydro-lyase (cis-aconitate-forming) (MNXR30609_i), EC 4.2.1.3
   H2O + cis-aconitate(3-) ⇌ isocitrate(3-)  (intracellular)
   Genes: acnA [A1G_06750]

7. Isocitrate:NADP+ oxidoreductase (decarboxylating) (MNXR31729_i), EC 1.1.1.42
   CO(2) + 2-oxoglutarate + NADPH ⇌ NADP(+) + isocitrate(3-)  (intracellular)
   Genes: A1G_RS01815 [A1G_02020]

8. 5,10-methylenetetrahydrofolate:NADP+ oxidoreductase (MNXR3642_i), EC 1.5.1.5
   (6R)-5,10-methylenetetrahydrofolate + NADP(+) ⇌ (6R)-5,10-methenyltetrahydrofolate + NADPH  (intracellular)
   Genes: folD [A1G_03600]

9. 5,10-Methenyltetrahydrofolate 5-hydrolase (decyclizing) (MNXR3641_i), EC 3.5.4.9, 6.3.4.3
   H2O + (6R)-5,10-methenyltetrahydrofolate ⇌ H(+) + 10-formyltetrahydrofolate(2-)  (intracellular)
   Genes: folD [A1G_03600]

10. citrate hydro-lyase (cis-aconitate-forming) (MNXR443_i), EC 4.2.1.3, 4.2.1.4
   H2O + cis-aconitate(3-) ⇌ citrate  (intracellular)
   Genes: acnA [A1G_06750]

11. acetyl-CoA:oxaloacetate C-acetyltransferase [(pro-S)-carboxymethyl-forming, ADP-phosphorylating] (MNXR389_i), EC 2.3.3.8, 4.1.3.6
   CoA + citrate + ATP ⇌ acetyl-CoA(4-) + oxaloacetate + ADP + phosphate  (intracellular)
   Genes: A1G_RS06370 [A1G_07170]

12. pyruvate:ferredoxin 2-oxidoreductase (CoA-acetylating) (MNXR56605_i), EC 1.2.7.-, 1.2.7.1
   H(+) + CO(2) + reduced ferredoxin + acetyl-CoA(4-) ⇌ CoA + oxidized ferredoxin + pyruvate  (intracellular)
   Genes: pdhA [A1G_01985] or A1G_RS01790 [A1G_01990] or A1G_RS03520 [A1G_03935] or lpdA [A1G_04340] or lpdA [A1G_06780]

13. 2-oxoglutarate:ferredoxin oxidoreductase (decarboxylating) (MNXR3972_i), EC 1.2.7.3
   2 H(+) + CO(2) + 2 reduced ferredoxin + succinyl-CoA(5-) ⇌ CoA + 2 oxidized ferredoxin + 2-oxoglutarate  (intracellular)
   Genes: odhB [A1G_01290] or A1G_RS01180 [A1G_01300] or lpdA [A1G_04340] or lpdA [A1G_06780]

14. ATP:pyruvate,phosphate phosphotransferase (MNXR4389_i), EC 2.7.9.1
   pyruvate + ATP + phosphate ⇌ H(+) + diphosphate(3-) + AMP + phosphoenolpyruvate  (intracellular)
   Genes: ppdK [A1G_03840]

15. Propanoyl-CoA:carbon-dioxide ligase (ADP-forming) (MNXR4384_i), EC 6.4.1.3
   H(+) + (S)-methylmalonyl-CoA(5-) + ADP + phosphate ⇌ ATP + bicarbonate + propionyl-CoA(4-)  (intracellular)
   Genes: A1G_RS04710 [A1G_05265] or A1G_RS04715 [A1G_05270]

Genes: sucD, sucC, fumC, acnA, mdh, A1G_RS04710, A1G_RS04715, A1G_RS01815, ppdK, A1G_RS00365, sdhC, sdhD, sdhA, folD, pdhA, A1G_RS01790, A1G_RS03520, lpdA, A1G_RS06370, odhB, A1G_RS01180